Penicillin and cephalosporin biosynthesis - Duganella dendranthematis
KEGG pathway dug00311
Organism: Duganella dendranthematis (Prokaryotes > Bacteria > Betaproteobacteria > Duganella)
The steps and any description are KEGG's general ones. This genome's genes are matched to them by orthology.
Class: Metabolism > Biosynthesis of other secondary metabolites

## Reactions
Penicillin => 6-Aminopenicillanate. Penicillin + H2O <=> Carboxylate + 6-Aminopenicillanate (R02170, EC 3.5.1.11). Catalysed by penicillin G amidase: HH213_28830.
Penicillin => Penicilloic acid. Penicillin + H2O <=> Penicilloic acid (R06363, EC 3.5.2.6). Catalysed by beta-lactamase class A: bla (HH213_29015).
